Organism: Oryza brachyantha
Source: MapMan bin assignment (PLAZA 5.0)

Genes assigned to this bin (4):
OB06G10850, OB06G21700, OB08G20070, OB10G26850

MapMan bin: Cell wall organisation > hemicellulose > heteromannan > biosynthesis > mannan synthase activities > mannan synthase (CSLD)
Identifier: 21.2.3.1.1.2
Parent bin: Cell wall organisation > hemicellulose > heteromannan > biosynthesis > mannan synthase activities
